Gut microbiome atlas model msp_0267: Chloroalkane and chloroalkene degradation
Organism: unclassified Bacteroides (metagenomic species pangenome msp_0267)
3 reactions.
The model file names no subsystems; reactions are grouped by the subsystem or pathway that their identifiers have in BiGG, VMH, KEGG or MetaCyc, so a group may be only a fragment of its pathway.

1. rxn03597, EC 1.1.99.8
   Pyrroloquinoline-quinone + 2-Chloroethanol => PQQH2 + 2-Chloroethanal  (cytosol)

2. trans-3-Chloro-2-propene-1-ol:NAD+ oxidoreductase, EC 1.1.1.1
   NAD + trans-3-Chloro-2-propene-1-ol <=> NADH + H+ + 3-Chloroallyl aldehyde  (cytosol)

3. cis-3-Chloro-2-propene-1-ol:NAD+ oxidoreductase, EC 1.1.1.1
   NAD + cis-3-Chloro-2-propene-1-ol <=> NADH + H+ + cis-3-Chloroallyl aldehyde  (cytosol)